Organism: Verrucosispora sioxanthis. Proteins placed by automatic annotation (unreviewed entries).

Sub-pathway: L-cysteine from L-homocysteine and L-serine
Step 1 of 2: cystathionine beta-synthase (EC 4.2.1.22). Genes: ENC19_05500 (A0A6M1L587)
  L-homocysteine + L-serine = L,L-cystathionine + H2O [RHEA:10112]

Pathway: L-cysteine biosynthesis (amino-acid biosynthesis) in Verrucosispora sioxanthis.
